A KEGG organism pathway
Organism: Paenibacillus azoreducens (Prokaryotes > Bacteria > Bacilli > Paenibacillus)
Projected from a reference pathway through KEGG orthologs, so not all of it need apply to this organism.
Only part of this genome's gene assignments is listed here.

Reactions:
  L-Methionine => S-Adenosyl-L-methionine. Orthophosphate + Diphosphate + S-Adenosyl-L-methionine <=> ATP + L-Methionine + H2O (R00177, EC 2.5.1.6). Catalysed by S-adenosylmethionine synthetase: metK (PAJ34TS1_61690).
  S-Adenosyl-L-methionine => S-Adenosylmethioninamine. S-Adenosyl-L-methionine + H+ <=> S-Adenosylmethioninamine + CO2 (R00178, EC 4.1.1.50). Catalysed by S-adenosylmethionine decarboxylase: speH1 (PAJ34TS1_16750).
  4-Phospho-L-aspartate => L-Aspartate 4-semialdehyde. L-Aspartate 4-semialdehyde + Orthophosphate + NADP+ <=> 4-Phospho-L-aspartate + NADPH + H+ (R02291, EC 1.2.1.11). Catalysed by aspartate-semialdehyde dehydrogenase: asd (PAJ34TS1_36110).
  L-Cystathionine => L-Homocysteine. L-Cystathionine + H2O <=> L-Homocysteine + Ammonia + Pyruvate (R01286, EC 4.4.1.13). Catalysed by cysteine-S-conjugate beta-lyase: metC (PAJ34TS1_51660).
  O-Acetyl-L-serine + Hydrogen sulfide => L-Cysteine. O-Acetyl-L-serine + Hydrogen sulfide <=> L-Cysteine + Acetate (R00897, EC 2.5.1.47). Catalysed by cysteine synthase: cysK_2 (PAJ34TS1_64710).
  L-Cysteine <=> Pyruvate. L-Cysteine + H2O <=> Hydrogen sulfide + Pyruvate + Ammonia (R00782, EC 4.4.1.13). Catalysed by cysteine-S-conjugate beta-lyase: metC.
  L-Cystine => Thiocysteine. L-Cystine + H2O <=> Pyruvate + Ammonia + Thiocysteine (R02408, EC 4.4.1.13). Catalysed by cysteine-S-conjugate beta-lyase: metC.
  O-Phospho-L-serine => L-Cysteine. O-Phospho-L-serine + Hydrogen sulfide <=> L-Cysteine + Orthophosphate (R07274, EC 2.5.1.47). Catalysed by cysteine synthase: cysK_2.

This pathway is Cysteine and methionine metabolism - Paenibacillus azoreducens.
KEGG pathway pazr00270
Class: Metabolism > Amino acid metabolism
